# Lipopolysaccharide biosynthesis - Achromobacter seleniivolatilans
KEGG pathway asel00540
Organism: Achromobacter seleniivolatilans (Prokaryotes > Bacteria > Betaproteobacteria > Achromobacter)
Derived from the reference map by orthology, which does not show that the pathway is active here.
Class: Metabolism > Glycan biosynthesis and metabolism

[KDO2-lipid A biosynthesis, Raetz pathway, LpxL-LpxM type (module M00060, partly present)]
(1) UDP-N-acetyl-alpha-D-glucosamine => UDP-3-O-(3-hydroxytetradecanoyl)-N-acetylglucosamine. (3R)-3-Hydroxytetradecanoyl-[acyl-carrier protein] + UDP-N-acetyl-alpha-D-glucosamine <=> Acyl-carrier protein + UDP-3-O-(3-hydroxytetradecanoyl)-N-acetylglucosamine (R04567, EC 2.3.1.129). Catalysed by UDP-N-acetylglucosamine acyltransferase: lpxA (RAS12_09345).
(2) UDP-3-O-(3-hydroxytetradecanoyl)-N-acetylglucosamine => UDP-3-O-(3-hydroxytetradecanoyl)-D-glucosamine. UDP-3-O-(3-hydroxytetradecanoyl)-N-acetylglucosamine + H2O <=> UDP-3-O-(3-hydroxytetradecanoyl)-D-glucosamine + Acetate (R04587, EC 3.5.1.108). Catalysed by UDP-3-O-[3-hydroxymyristoyl] N-acetylglucosamine deacetylase: lpxC (RAS12_18045).
(3) UDP-3-O-(3-hydroxytetradecanoyl)-D-glucosamine => UDP-2,3-bis(3-hydroxytetradecanoyl)glucosamine. UDP-3-O-(3-hydroxytetradecanoyl)-D-glucosamine + (3R)-3-Hydroxytetradecanoyl-[acyl-carrier protein] <=> UDP-2,3-bis(3-hydroxytetradecanoyl)glucosamine + Acyl-carrier protein (R04550, EC 2.3.1.191). Catalysed by UDP-3-O-[3-hydroxymyristoyl] glucosamine N-acyltransferase: lpxD (RAS12_09355).
(4) UDP-2,3-bis(3-hydroxytetradecanoyl)glucosamine => Lipid X. UDP-2,3-bis(3-hydroxytetradecanoyl)glucosamine + H2O <=> UMP + Lipid X (R04549, EC 3.6.1.54). Catalysed by UDP-2,3-diacylglucosamine hydrolase: RAS12_00955.
(5) UDP-2,3-bis(3-hydroxytetradecanoyl)glucosamine + Lipid X => Lipid A disaccharide. UDP-2,3-bis(3-hydroxytetradecanoyl)glucosamine + Lipid X <=> UDP + Lipid A disaccharide (R04606, EC 2.4.1.182). Catalysed by lipid-A-disaccharide synthase: lpxB (RAS12_09340).
(6) Lipid A disaccharide => 2,3,2'3'-Tetrakis(3-hydroxytetradecanoyl)-D-glucosaminyl-1,6-beta-D-glucosamine 1,4'-bisphosphate. ATP + Lipid A disaccharide <=> ADP + 2,3,2'3'-Tetrakis(3-hydroxytetradecanoyl)-D-glucosaminyl-1,6-beta-D-glucosamine 1,4'-bisphosphate (R04657, EC 2.7.1.130). Catalysed by tetraacyldisaccharide 4'-kinase: lpxK (RAS12_02725).
(7) 2,3,2'3'-Tetrakis(3-hydroxytetradecanoyl)-D-glucosaminyl-1,6-beta-D-glucosamine 1,4'-bisphosphate => 3-Deoxy-D-manno-octulosonyl-lipid IV(A). 2,3,2'3'-Tetrakis(3-hydroxytetradecanoyl)-D-glucosaminyl-1,6-beta-D-glucosamine 1,4'-bisphosphate + CMP-3-deoxy-D-manno-octulosonate <=> 3-Deoxy-D-manno-octulosonyl-lipid IV(A) + CMP (R04658, EC 2.4.99.12). Catalysed by 3-deoxy-D-manno-octulosonic-acid transferase: RAS12_22610.
(8) 3-Deoxy-D-manno-octulosonyl-lipid IV(A) => KDO2-lipid IVA. 3-Deoxy-D-manno-octulosonyl-lipid IV(A) + CMP-3-deoxy-D-manno-octulosonate <=> KDO2-lipid IVA + CMP (R05074, EC 2.4.99.13). Catalysed by 3-deoxy-D-manno-octulosonic-acid transferase: RAS12_22610.
(9) KDO2-lipid IVA => Lauroyl-KDO2-lipid IV(A). Dodecanoyl-[acyl-carrier protein] + KDO2-lipid IVA <=> Lauroyl-KDO2-lipid IV(A) + Acyl-carrier protein (R05146, EC 2.3.1.241). Catalysed by Kdo2-lipid IVA lauroyltransferase/acyltransferase: RAS12_22785, RAS12_22790.
(10) Lauroyl-KDO2-lipid IV(A) => KDO2-lipid A. Reaction R05075. No gene is listed for this step.

[Further reactions]
Lipid IIA => Lipid IIB. Palmitoylphosphatidylcholine + Lipid IIA <=> 2-Acyl-sn-glycero-3-phosphocholine + Lipid IIB (R12206, EC 2.3.1.251). Catalysed by lipid IVA palmitoyltransferase: pagP (RAS12_17990).
2,3,2'3'-Tetrakis(3-hydroxytetradecanoyl)-D-glucosaminyl-1,6-beta-D-glucosamine 1,4'-bisphosphate => Lipid IVB. Palmitoylphosphatidylcholine + 2,3,2'3'-Tetrakis(3-hydroxytetradecanoyl)-D-glucosaminyl-1,6-beta-D-glucosamine 1,4'-bisphosphate <=> 2-Acyl-sn-glycero-3-phosphocholine + Lipid IVB (R12187, EC 2.3.1.251). Catalysed by lipid IVA palmitoyltransferase: pagP.
Lipid IVB => Deacyl-lipid IVB. Lipid IVB + H2O <=> Deacyl-lipid IVB + (R)-3-Hydroxymyristic acid (R12198, EC 3.1.1.-). Catalysed by lipid A 3-O-deacylase: RAS12_15390.
2,3,2'3'-Tetrakis(3-hydroxytetradecanoyl)-D-glucosaminyl-1,6-beta-D-glucosamine 1,4'-bisphosphate => Deacyl-lipid IVA. 2,3,2'3'-Tetrakis(3-hydroxytetradecanoyl)-D-glucosaminyl-1,6-beta-D-glucosamine 1,4'-bisphosphate + H2O <=> Deacyl-lipid IVA + (R)-3-Hydroxymyristic acid (R12199, EC 3.1.1.-). Catalysed by lipid A 3-O-deacylase: RAS12_15390.
Deacyl-lipid IVA => Deacyl-lipid IVB. Palmitoylphosphatidylcholine + Deacyl-lipid IVA <=> 2-Acyl-sn-glycero-3-phosphocholine + Deacyl-lipid IVB (R12200, EC 2.3.1.251). Catalysed by lipid IVA palmitoyltransferase: pagP.
3-Deoxy-D-manno-octulosonyl-lipid IV(A) => 4-O-Phospho-alpha-Kdo-(2->6)-lipid IVA. 3-Deoxy-D-manno-octulosonyl-lipid IV(A) + ATP <=> 4-O-Phospho-alpha-Kdo-(2->6)-lipid IVA + ADP (R09767, EC 2.7.1.166). Catalysed by 3-deoxy-D-manno-octulosonic acid kinase: RAS12_12920.
KDO2-lipid A => (S)-2-Hydroxymyristate-modified lipid A. KDO2-lipid A + 2-Oxoglutarate + Oxygen <=> (S)-2-Hydroxymyristate-modified lipid A + Succinate + CO2 (R12210, EC 1.14.11.-). Catalysed by beta-hydroxylase: lpxO (RAS12_12825).
KDO2-lipid A => C16-KDO2-lipid A. Palmitoylphosphatidylcholine + KDO2-lipid A <=> 2-Acyl-sn-glycero-3-phosphocholine + C16-KDO2-lipid A (R12211, EC 2.3.1.251). Catalysed by lipid IVA palmitoyltransferase: pagP.
Octadecanoyl-[acyl-carrier protein] + H. pylori KDO2-lipid IVA <=> Stearoyl-KDO2-lipid IVA + Acyl-carrier protein (R12193, EC 2.3.1.-). Catalysed by Kdo2-lipid IVA lauroyltransferase/acyltransferase: RAS12_22785, RAS12_22790.
3-Deoxy-D-manno-octulosonyl-lipid IV(A) + CMP-3-deoxy-D-manno-octulosonate <=> Di[3-deoxy-D-manno-octulosonyl]-lipid IV(A) + CMP (R06285, EC 2.4.99.13). Catalysed by 3-deoxy-D-manno-octulosonic-acid transferase: RAS12_22610.

[Other genes on the map]
waaC (RAS12_22605): lipopolysaccharide heptosyltransferase I [K02841; EC 2.4.99.23]
RAS12_12775: glycosyltransferase family 9 protein [K02843; EC 2.4.99.24]
RAS12_16615: O-antigen ligase family protein [K02847; EC 2.4.99.26]
